Organism: Actinomadura harenae. Proteins placed by automatic annotation (unreviewed entries).

Member: molybdopterin molybdotransferase (EC 2.10.1.1). Genes: EBO15_31695 (A0A3M2LMV3)
  adenylyl-molybdopterin + molybdate = Mo-molybdopterin + AMP + H(+) [RHEA:35047]
Member: GTP 3',8-cyclase (EC 4.1.99.22). Genes: moaA (EBO15_39695, A0A3M2LER5)
  GTP + AH2 + S-adenosyl-L-methionine = (8S)-3',8-cyclo-7,8-dihydroguanosine 5'-triphosphate + 5'-deoxyadenosine + L-methionine + A + H(+) [RHEA:49576]
Member: cyclic pyranopterin monophosphate synthase (EC 4.6.1.17). Genes: moaC (EBO15_31700, A0A3M2LUZ3)
  (8S)-3',8-cyclo-7,8-dihydroguanosine 5'-triphosphate = cyclic pyranopterin phosphate + diphosphate [RHEA:49580]
Other members. Genes: EBO15_31705 (A0A3M2LMV0)

Pathway: molybdopterin biosynthesis (cofactor biosynthesis) in Actinomadura harenae.
